Pathway: Phosphotransferase system (PTS) - Enterococcus gallinarum
KEGG pathway ega02060
Organism: Enterococcus gallinarum (Prokaryotes > Bacteria > Bacilli > Enterococcus)
Projected from a reference pathway through KEGG orthologs, so not all of it need apply to this organism.
Class: Environmental Information Processing > Membrane transport

[Interactions and regulation (reference wiring, genes placed by orthology)]
- ptsP activates AL523_14740 [ptsH] by phosphorylation.
- AL523_14740 [ptsH] activates AL523_07645 [crr]/AL523_06070 [crr], AL523_07635 [nagE], the complex of AL523_12715 [malX]/AL523_11615 [malX] + AL523_07645 [crr]/AL523_06070 [crr], AL523_07055 [scrA]/AL523_16890 [scrA], AL523_08830 [bglF] group (AL523_08830 [bglF], AL523_14985 [bglF], AL523_00145 [bglF], AL523_15920 [bglF], AL523_16290 [bglF], AL523_17225 [bglF], AL523_15740 [bglF], AL523_03840 [bglF], AL523_06065 [bglF], AL523_15495 [bglF], AL523_16830 [bglF], AL523_03720 [bglF], AL523_09130 [bglF], AL523_01135 [bglF]), the complex of AL523_05265 [treB] + AL523_07645 [crr]/AL523_06070 [crr], the complex of celB group (celB, AL523_07495 [celB], AL523_07610 [celB], AL523_07770 [celB], AL523_07790 [celB], AL523_04005 [celB], AL523_05370 [celB], AL523_05400 [celB], AL523_05895 [celB], AL523_11125 [celB], AL523_15570 [celB], AL523_15580 [celB], AL523_15710 [celB], AL523_15890 [celB], AL523_16750 [celB], AL523_09070 [celB], AL523_09735 [celB], AL523_10580 [celB], AL523_12310 [celB], AL523_05820 [celB], AL523_13940 [celB], AL523_09020 [celB], AL523_01245 [celB], AL523_02370 [celB]) + AL523_07245 [celA] group (AL523_07245 [celA], AL523_05335 [celA], AL523_10570 [celA], AL523_09280 [celA], AL523_01240 [celA]) + celC/AL523_10575 [celC]/AL523_01235 [celC], AL523_04795 [cmtB] group (AL523_04795 [cmtB], AL523_04805 [cmtB], AL523_04800 [mtlA], AL523_04815 [mtlA], AL523_07925 [mtlA]), the complex of AL523_15265 [manZ]/AL523_06175 [manZ] + AL523_15270 [manY]/AL523_06170 [manY] + AL523_14010 [manXa] group (AL523_14010 [manXa], AL523_01450 [manXa], AL523_15280 [manX], AL523_15275 [manX], AL523_17970 [manX]), the complex of AL523_06100 [agaV] + AL523_06110 [agaE] + AL523_06105 [agaW] + AL523_06090 [agaF], AL523_06090 [agaF], the complex of AL523_02095 [srlE] + AL523_02090 [srlB]/AL523_02485 [srlB] + srlA, the complex of AL523_02190 [gatB]/AL523_02780 [gatB]/AL523_07175 [gatB] + AL523_02775 [gatC]/AL523_07180 [gatC]/AL523_02185 [gatC] + AL523_07170 [gatA]/AL523_02175 [gatA]/AL523_02770 [gatA], the complex of AL523_07805 [ulaA] group (AL523_07805 [ulaA], AL523_05860 [ulaA], AL523_16940 [ulaA], AL523_17120 [ulaA], AL523_08645 [ulaA]) + AL523_08635 [ulaC]/AL523_07795 [ulaC] + AL523_07800 [ulaB] group (AL523_07800 [ulaB], AL523_05865 [ulaB], AL523_16945 [ulaB], AL523_17125 [ulaB], AL523_08640 [ulaB]) and the complex of AL523_14025 [dgaB] + AL523_14015 [dgaD]/AL523_01465 [dgaD] + AL523_01470 [dgaC] by phosphorylation.
- AL523_07645 [crr]/AL523_06070 [crr] is linked to D-Glucose 6-phosphate (relation type not given).
- The complex of AL523_15265 [manZ]/AL523_06175 [manZ] + AL523_15270 [manY]/AL523_06170 [manY] + AL523_14010 [manXa] group is linked to D-Mannose 6-phosphate (relation type not given).
- AL523_07635 [nagE] is linked to N-Acetyl-D-glucosamine 6-phosphate (relation type not given).
- The complex of AL523_12715 [malX]/AL523_11615 [malX] + AL523_07645 [crr]/AL523_06070 [crr] is linked to Maltose 6'-phosphate/D-Glucose 6-phosphate (relation type not given).
- AL523_08830 [bglF] group is linked to Arbutin 6-phosphate/Salicin 6-phosphate (relation type not given).
- AL523_07055 [scrA]/AL523_16890 [scrA] is linked to Sucrose 6-phosphate (relation type not given).
- AL523_07645 [crr]/AL523_06070 [crr] is linked to Arbutin 6-phosphate/Salicin 6-phosphate/6-Phospho-beta-D-glucosyl-(1,4)-D-glucose (relation type not given).
- AL523_06090 [agaF] is linked to D-Galactosamine 6-phosphate (relation type not given).
- The complex of AL523_06100 [agaV] + AL523_06110 [agaE] + AL523_06105 [agaW] + AL523_06090 [agaF] is linked to N-Acetyl-D-galactosamine 6-phosphate (relation type not given).
- AL523_07645 [crr]/AL523_06070 [crr] is linked to N-Acetylmuramic acid 6-phosphate (relation type not given).
- The complex of AL523_05265 [treB] + AL523_07645 [crr]/AL523_06070 [crr] is linked to alpha,alpha'-Trehalose 6-phosphate (relation type not given).
- The complex of AL523_14025 [dgaB] + AL523_14015 [dgaD]/AL523_01465 [dgaD] + AL523_01470 [dgaC] is linked to D-Glucosaminate-6-phosphate (relation type not given).
- The complex of AL523_02190 [gatB]/AL523_02780 [gatB]/AL523_07175 [gatB] + AL523_02775 [gatC]/AL523_07180 [gatC]/AL523_02185 [gatC] + AL523_07170 [gatA]/AL523_02175 [gatA]/AL523_02770 [gatA] is linked to Galactitol 1-phosphate (relation type not given).
- The complex of AL523_02095 [srlE] + AL523_02090 [srlB]/AL523_02485 [srlB] + srlA is linked to Sorbitol 6-phosphate (relation type not given).
- AL523_04795 [cmtB] group is linked to D-Mannitol 1-phosphate (relation type not given).
- The complex of AL523_07805 [ulaA] group + AL523_08635 [ulaC]/AL523_07795 [ulaC] + AL523_07800 [ulaB] group is linked to L-Ascorbate 6-phosphate (relation type not given).
- The complex of celB group + AL523_07245 [celA] group + celC/AL523_10575 [celC]/AL523_01235 [celC] is linked to N,N'-Diacetylchitobiose 6'-phosphate/6-Phospho-beta-D-glucosyl-(1,4)-D-glucose (relation type not given).
- AL523_14740 [ptsH] activates AL523_00095 [fruA] group (AL523_00095 [fruA], AL523_00170 [fruA], AL523_08815 [fruA], AL523_02130 [fruA], AL523_04545 [fruA], AL523_14295 [fruA], AL523_09190 [fruA], AL523_00100 [fruAb], AL523_00175 [fruAb], AL523_04550 [fruAb], AL523_08810 [fruAb], AL523_00110 [fruB], AL523_00180 [fruB], AL523_00105 [fruB], AL523_04555 [fruB], AL523_09185 [fruB], AL523_08805 [fruB], AL523_02125 [fruB]) by phosphorylation.
- D-Glucose is linked to AL523_07645 [crr]/AL523_06070 [crr] (relation type not given).
- D-Mannose is linked to the complex of AL523_15265 [manZ]/AL523_06175 [manZ] + AL523_15270 [manY]/AL523_06170 [manY] + AL523_14010 [manXa] group (relation type not given).
- pfkB is linked to beta-D-Fructose 1,6-bisphosphate (relation type not given).
- N-Acetyl-D-glucosamine is linked to AL523_07635 [nagE] (relation type not given).
- Maltose/D-Glucose is linked to the complex of AL523_12715 [malX]/AL523_11615 [malX] + AL523_07645 [crr]/AL523_06070 [crr] (relation type not given).
- Sucrose is linked to AL523_07055 [scrA]/AL523_16890 [scrA] (relation type not given).
- Arbutin/Salicin is linked to AL523_08830 [bglF] group (relation type not given).
- Arbutin/Salicin/Cellobiose is linked to AL523_07645 [crr]/AL523_06070 [crr] (relation type not given).
- N-Acetyl-D-galactosamine is linked to the complex of AL523_06100 [agaV] + AL523_06110 [agaE] + AL523_06105 [agaW] + AL523_06090 [agaF] (relation type not given).
- D-Galactosamine is linked to AL523_06090 [agaF] (relation type not given).
- alpha,alpha-Trehalose is linked to the complex of AL523_05265 [treB] + AL523_07645 [crr]/AL523_06070 [crr] (relation type not given).
- N-Acetylmuramate is linked to AL523_07645 [crr]/AL523_06070 [crr] (relation type not given).
- D-Sorbitol is linked to the complex of AL523_02095 [srlE] + AL523_02090 [srlB]/AL523_02485 [srlB] + srlA (relation type not given).
- Galactitol is linked to the complex of AL523_02190 [gatB]/AL523_02780 [gatB]/AL523_07175 [gatB] + AL523_02775 [gatC]/AL523_07180 [gatC]/AL523_02185 [gatC] + AL523_07170 [gatA]/AL523_02175 [gatA]/AL523_02770 [gatA] (relation type not given).
- 2-Amino-2-deoxy-D-gluconate is linked to the complex of AL523_14025 [dgaB] + AL523_14015 [dgaD]/AL523_01465 [dgaD] + AL523_01470 [dgaC] (relation type not given).
- Mannitol is linked to AL523_04795 [cmtB] group (relation type not given).
- Ascorbate is linked to the complex of AL523_07805 [ulaA] group + AL523_08635 [ulaC]/AL523_07795 [ulaC] + AL523_07800 [ulaB] group (relation type not given).
- Cellobiose/Chitobiose is linked to the complex of celB group + AL523_07245 [celA] group + celC/AL523_10575 [celC]/AL523_01235 [celC] (relation type not given).

[Genes]
- ptsP (AL523_14735): phosphoenolpyruvate--protein phosphotransferase [K08483; EC 2.7.3.9]
- AL523_14740: phosphocarrier protein HPr [K02784]
- AL523_07645: sugar permease [K02777; EC 2.7.1.-]
- AL523_06070: sugar permease [K02777; EC 2.7.1.-]
- AL523_07635: PTS acetylglucosamine transporter subunit IIB [K02804; EC 2.7.1.193]
- AL523_12715: PTS maltose transporter subunit IICB [K02791; EC 2.7.1.199, 2.7.1.208]
- AL523_11615: PTS glucose transporter subunit IIBC [K02791; EC 2.7.1.199, 2.7.1.208]
- AL523_02920: PTS glucose/maltose transporter subunit IIBCA [K20108; EC 2.7.1.208]
- AL523_07055: PTS beta-glucoside transporter subunit EIIBCA [K02810; EC 2.7.1.211]
- AL523_16890: PTS sugar transporter subunit IIA [K02810; EC 2.7.1.211]
- AL523_08830: beta-xylosidase [K02757; EC 2.7.1.-]
- AL523_14985: PTS beta-glucoside transporter subunit EIIBCA [K02757; EC 2.7.1.-]
- AL523_00145: PTS beta-glucoside transporter subunit EIIBCA [K02757; EC 2.7.1.-]
- AL523_15920: PTS beta-glucoside transporter subunit EIIBCA [K02757; EC 2.7.1.-]
- AL523_16290: PTS beta-glucoside transporter subunit EIIBCA [K02757; EC 2.7.1.-]
- AL523_17225: PTS beta-glucoside transporter subunit EIIBCA [K02757; EC 2.7.1.-]
- AL523_15740: PTS beta-glucoside transporter subunit EIIBCA [K02757; EC 2.7.1.-]
- AL523_03840: PTS beta-glucoside transporter subunit EIIBCA [K02757; EC 2.7.1.-]
- AL523_06065: PTS beta-glucoside transporter subunit IIABC [K02757; EC 2.7.1.-]
- AL523_15495: PTS beta-glucoside transporter subunit EIIBCA [K02757; EC 2.7.1.-]
- AL523_16830: PTS beta-glucoside transporter subunit IIABC [K02757; EC 2.7.1.-]
- AL523_03720: PTS beta-glucoside transporter subunit EIIBCA [K02757; EC 2.7.1.-]
- AL523_09130: PTS beta-glucoside transporter subunit EIIBCA [K02757; EC 2.7.1.-]
- AL523_01135: PTS beta-glucoside transporter subunit EIIBCA [K02757; EC 2.7.1.-]
- AL523_02895: alpha-glucoside-specific phosphotransferase enzyme IIB component [K02750; EC 2.7.1.208, 2.7.1.-]
- AL523_05265: PTS trehalose transporter subunit IIBC [K02819; EC 2.7.1.201]
- AL523_04795: PTS mannitol transporter subunit IIA [K02798; EC 2.7.1.197]
- AL523_04805: PTS mannitol transporter subunit IIA [K02798; EC 2.7.1.197]
- AL523_04800: PTS mannitol transporter subunit IICBA [K02800; EC 2.7.1.197]
- AL523_04815: PTS sugar transporter [K02800; EC 2.7.1.197]
- AL523_07925: PTS mannitol transporter subunit IICBA [K02800; EC 2.7.1.197]
- celC (AL523_04015): PTS lactose/cellobiose transporter subunit IIA [K02759; EC 2.7.1.196, 2.7.1.205]
- AL523_10575: PTS lactose/cellobiose transporter subunit IIA [K02759; EC 2.7.1.196, 2.7.1.205]
- AL523_01235: PTS sugar transporter [K02759; EC 2.7.1.196, 2.7.1.205]
- AL523_07245: PTS sugar transporter subunit IIB [K02760; EC 2.7.1.196, 2.7.1.205]
- AL523_05335: PTS cellbiose transporter subunit IIB [K02760; EC 2.7.1.196, 2.7.1.205]
- AL523_10570: PTS sugar transporter subunit IIB [K02760; EC 2.7.1.196, 2.7.1.205]
- AL523_09280: PTS sugar transporter subunit IIB [K02760; EC 2.7.1.196, 2.7.1.205]
- AL523_01240: PTS sugar transporter subunit IIB [K02760; EC 2.7.1.196, 2.7.1.205]
- AL523_07495: PTS sugar transporter subunit IIC [K02761]
- AL523_07610: PTS sugar transporter subunit IIC [K02761]
- celB (AL523_07665): PTS system, cellobiose-specific IIC component [K02761]
- AL523_07770: PTS sugar transporter subunit IIC [K02761]
- AL523_07790: PTS sugar transporter subunit IIC [K02761]
- AL523_04005: PTS sugar transporter subunit IIC [K02761]
- AL523_05370: PTS sugar transporter subunit IIC [K02761]
- AL523_05400: PTS sugar transporter subunit IIC [K02761]
- AL523_05895: PTS sugar transporter subunit IIC [K02761]
- AL523_11125: PTS sugar transporter subunit IIC [K02761]
- AL523_15570: PTS sugar transporter subunit IIC [K02761]
- AL523_15580: PTS sugar transporter subunit IIC [K02761]
- AL523_15710: PTS sugar transporter subunit IIC [K02761]
- AL523_15890: PTS cellobiose transporter subunit IIC [K02761]
- AL523_16750: PTS sugar transporter subunit IIC [K02761]
- AL523_09070: PTS sugar transporter subunit IIC [K02761]
- AL523_09735: PTS sugar transporter subunit IIC [K02761]
- AL523_10580: PTS sugar transporter subunit IIC [K02761]
- AL523_12310: PTS sugar transporter subunit IIC [K02761]
- celB (AL523_05810): PTS system, cellobiose-specific IIC component [K02761]
- AL523_05820: PTS sugar transporter subunit IIC [K02761]
- AL523_13940: PTS sugar transporter subunit IIC [K02761]
- AL523_09020: PTS sugar transporter subunit IIC [K02761]
- AL523_01245: PTS sugar transporter subunit IIC [K02761]
- AL523_02370: PTS cellobiose transporter subunit IIC [K02761]
- AL523_14010: PTS mannose transporter subunit IIA [K02793; EC 2.7.1.191]
- AL523_01450: PTS fructose transporter subunit IIA [K02793; EC 2.7.1.191]
- AL523_15280: PTS fructose transporter subunit IIB [K02794; EC 2.7.1.191]
- AL523_15275: PTS mannose transporter subunit IIAB [K02794; EC 2.7.1.191]
- AL523_17970: PTS mannose/fructose/sorbose transporter subunit IIAB [K02794; EC 2.7.1.191]
- AL523_15270: PTS mannose/fructose/sorbose transporter subunit IIC [K02795]
- AL523_06170: PTS sugar transporter subunit IIC [K02795]
- AL523_15265: PTS mannose family transporter subunit IID [K02796]
- AL523_06175: PTS fructose transporter subunit IID [K02796]
- AL523_06090: PTS sugar transporter subunit IIA [K02744; EC 2.7.1.-]
- AL523_06100: PTS mannose/fructose/sorbose transporter subunit IIB [K02745; EC 2.7.1.-]
- AL523_06105: PTS sugar transporter subunit IIC [K02746]
- AL523_06110: PTS mannose transporter subunit IID [K02747]
- AL523_14025: PTS mannose/fructose/sorbose transporter subunit IIB [K17465; EC 2.7.1.203]
- AL523_01470: PTS sugar transporter subunit IIC [K17466]
- AL523_14015: PTS mannose transporter subunit IIA [K17467]
- AL523_01465: PTS mannose transporter subunit IID [K17467]
- AL523_02090: PTS sorbitol transporter subunit IIA [K02781; EC 2.7.1.198]
- AL523_02485: PTS sugar transporter subunit IIA [K02781; EC 2.7.1.198]
- AL523_02095: PTS sorbitol transporter subunit IIB [K02782; EC 2.7.1.198]
- srlA (AL523_02100): PTS glucitol/sorbitol transporter subunit IIC [K02783]
- AL523_07170: PTS sugar transporter subunit IIA [K02773; EC 2.7.1.200]
- AL523_02175: PTS sugar transporter subunit IIA [K02773; EC 2.7.1.200]
- AL523_02770: PTS galactitol transporter subunit IIA [K02773; EC 2.7.1.200]
- AL523_02190: PTS galactitol transporter subunit IIB [K02774; EC 2.7.1.200]
- AL523_02780: PTS galactitol transporter subunit IIB [K02774; EC 2.7.1.200]
- AL523_07175: PTS mannose transporter subunit IIA [K02774; EC 2.7.1.200]
- AL523_02775: PTS galactitol transporter subunit IIC [K02775]
- AL523_07180: PTS galactitol transporter subunit IIC [K02775]
- AL523_02185: PTS galactitol transporter subunit IIC [K02775]
- AL523_08635: PTS sugar transporter subunit IIABC [K02821; EC 2.7.1.194]
- AL523_07795: PRD domain-containing protein [K02821; EC 2.7.1.194]
- AL523_07800: PTS lactose transporter subunit IIB [K02822; EC 2.7.1.194]
- AL523_05865: PTS ascorbate transporter subunit IIB [K02822; EC 2.7.1.194]
- AL523_16945: PTS ascorbate transporter subunit IIB [K02822; EC 2.7.1.194]
- AL523_17125: PTS ascorbate transporter subunit IIB [K02822; EC 2.7.1.194]
- AL523_08640: PTS galactitol transporter subunit IIB [K02822; EC 2.7.1.194]
- AL523_07805: PTS ascorbate transporter subunit IIC [K03475]
- AL523_05860: PTS ascorbate transporter subunit IIC [K03475]
- AL523_16940: PTS ascorbate transporter subunit IIC [K03475]
- AL523_17120: PTS ascorbate transporter subunit IIC [K03475]
- AL523_08645: PTS ascorbate transporter subunit IIC [K03475]
- AL523_00095: PTS fructose transporter subunit IIC [K02770; EC 2.7.1.202]
- AL523_00170: PTS mannose transporter subunit IIAB [K02770; EC 2.7.1.202]
- AL523_08815: PTS fructose transporter subunit IIC [K02770; EC 2.7.1.202]
- AL523_02130: PTS fructose transporter subunit IIC [K02770; EC 2.7.1.202]
- AL523_04545: PTS fructose transporter subunit IIC [K02770; EC 2.7.1.202]
- AL523_14295: PTS fructose transporter subunit IIC [K02770; EC 2.7.1.202]
- AL523_09190: PTS fructose transporter subunit IIBC [K02770; EC 2.7.1.202]
- AL523_00100: PTS fructose transporter subunit IIB [K02769; EC 2.7.1.202]
- AL523_00175: PTS fructose transporter subunit IIB [K02769; EC 2.7.1.202]
- AL523_04550: PTS fructose transporter subunit IIB [K02769; EC 2.7.1.202]
- AL523_08810: PTS fructose transporter subunit IIB [K02769; EC 2.7.1.202]
- AL523_00110: phosphoenolpyruvate-dependent sugar phosphotransferase system, EIIA 2 [K02768; EC 2.7.1.202]
- AL523_00180: PTS mannose transporter subunit IIAB [K02768; EC 2.7.1.202]
- AL523_00105: PTS fructose transporter subunit IIA [K02768; EC 2.7.1.202]
- AL523_04555: PTS mannose transporter subunit IIAB [K02768; EC 2.7.1.202]
- AL523_09185: PTS sugar transporter subunit IIA [K02768; EC 2.7.1.202]
- AL523_08805: PTS mannose transporter subunit IIAB [K02768; EC 2.7.1.202]
- AL523_02125: PTS fructose transporter subunit IIA [K02768; EC 2.7.1.202]
- pfkB (AL523_14290): 1-phosphofructokinase [K00882; EC 2.7.1.56]
